Sucrose biosynthesis

Organism: Corymbia citriodora
Source: Plant Reactome R-CCI-1119465; GO: sucrose biosynthetic process (GO:0005986)

Inferred computationally, by protein orthology, from the curated rice pathway; names of forms and residue numbers follow that pathway's proteins.

Part of: Carbohydrate metabolism

Steps, following the curated links (steps without a link are placed after those that make their inputs):

Reaction 1: Phosphoglucomutase
Inputs: G6P
Outputs: G1P
Location: cytosol
Enzyme or catalyst: phosphoglucomutase, phosphoglucomutase activity (EC 5.4.2.2)
Where:
  G6P = alpha-D-glucose 6-phosphate(2-)
  G1P = alpha-D-glucose 1-phosphate(2-)
  phosphoglucomutase = any of gene-BT93_B2419, gene-BT93_K2336
Follows, from another pathway: UTP--glucose-1-phosphate uridylyltransferase (in Galactose degradation II)
Leads to: step 2
Leads on, in another pathway, to: UTP--glucose-1-phosphate uridylyltransferase (in Galactose degradation II); alpha-D-glucose 6-phosphate <=> fructose-6-phosphate [cytosol] (in Cytosolic glycolysis); ADP-glucose pyrophosphorylase (AGPase) (in Starch biosynthesis); Glucose-1-phosphate adenylyltransferase (amyloplast) (in Starch biosynthesis)

Reaction 2: UTP--glucose-1-phosphate uridylyltransferase
Inputs: G1P + UTP
Outputs: PPi + UDP-Glc
Location: cytosol
Where:
  UDP-Glc = UDP-alpha-D-glucose(2-)

Reaction 3: Sucrose-phosphate synthase
Inputs: UDP-Glc + Fru(6)P
Outputs: UDP + sucrose-6-phosphate
Location: cytosol
Enzyme or catalyst: sucrose-phosphate synthase, sucrose-phosphate synthase activity (EC 2.4.1.14)
Where:
  Fru(6)P = beta-D-fructofuranose 6-phosphate(2-)
  sucrose-6-phosphate = sucrose 6(F)-phosphate
  sucrose-phosphate synthase = any of Homologues of sucrose-phosphate synthase (LOC_OS08G20660.1), gene-BT93_H1350
  Homologues of sucrose-phosphate synthase (LOC_OS08G20660.1) = any of gene-BT93_C1121, gene-BT93_C1005
Follows, from another pathway: UTP--glucose-1-phosphate uridylyltransferase (in Galactose degradation II)
Leads to: step 4

Reaction 4: Sucrose-phosphatase
Inputs: H2O + sucrose-6-phosphate
Outputs: Pi + Suc
Location: cytosol
Enzyme or catalyst: Homologues of sucrose-phosphatase (LOC_OS01G27880.1), sucrose-phosphate phosphatase activity (EC 3.1.3.24)
Where:
  Suc = sucrose
  Homologues of sucrose-phosphatase (LOC_OS01G27880.1) = any of gene-BT93_L1889, gene-BT93_L1674

Reaction 5: Sucrose synthase
Inputs: Fru + UDP-Glc
Outputs: Suc + UDP
Location: cytosol
Enzyme or catalyst: sucrose synthase, sucrose synthase activity (EC 2.4.1.13)
Where:
  Fru = D-fructose
  sucrose synthase = any of Homologues of sucrose synthase (LOC_OS07G42490.1), gene-BT93_D0666, Homologues of sucrose synthase (LOC_OS03G22120.1)
  Homologues of sucrose synthase (LOC_OS07G42490.1) = any of gene-BT93_F2680, gene-BT93_D1535, gene-BT93_F2676, gene-BT93_C1957
  Homologues of sucrose synthase (LOC_OS03G22120.1) = any of gene-BT93_K0921, gene-BT93_H0633
Follows, from another pathway: UDP-glucose 4-epimerase (in Galactose degradation II); UTP--glucose-1-phosphate uridylyltransferase (in Galactose degradation II)
Leads on, in another pathway, to: UTP--glucose-1-phosphate uridylyltransferase (in Galactose degradation II)

Participating genes (14): gene-BT93_B2419, gene-BT93_C1005, gene-BT93_C1121, gene-BT93_C1957, gene-BT93_D0666, gene-BT93_D1535, gene-BT93_F2676, gene-BT93_F2680, gene-BT93_H0633, gene-BT93_H1350, gene-BT93_K0921, gene-BT93_K2336, gene-BT93_L1674, gene-BT93_L1889